A KEGG organism pathway
Organism: Teredinibacter turnerae (Prokaryotes > Bacteria > other Gammaproteobacteria > Teredinibacter)
Genes are placed on KEGG's reference pathway by orthology. The organism may not use every step.

Genes:
- fliE (TERTU_1330): flagellar hook-basal body complex protein FliE [K02408]
- fliF (TERTU_1331): flagellar M-ring protein FliF [K02409]
- fliG (TERTU_1332): flagellar motor switch protein FliG [K02410]
- fliH (TERTU_1333): flagellar assembly protein FliH [K02411]
- fliI (TERTU_1334): flagellar protein export ATPase FliI [K02412; EC 7.4.2.8]
- fliJ (TERTU_1335): flagellar export protein FliJ [K02413]
- TERTU_1348: flagellar hook-length control protein [K02414]
- fliL_1 (TERTU_0260): flagellar basal body-associated protein FliL [K02415]
- fliL_2 (TERTU_1349): flagellar basal body-associated protein FliL [K02415]
- fliM (TERTU_1350): flagellar motor switch protein FliM [K02416]
- TERTU_1351: flagellar motor switch protein FliN [K02417]
- TERTU_1352: flagellar biosynthesis protein, FliO [K02418]
- fliP (TERTU_1353): flagellar biosynthetic protein FliP [K02419]
- fliQ (TERTU_1354): flagellar biosynthetic protein FliQ [K02420]
- fliR (TERTU_1355): flagellar biosynthetic protein FliR [K02421]
- flhA (TERTU_1360): flagellar biosynthesis protein FlhA [K02400]
- flhB (TERTU_1356): flagellar biosynthetic protein FlhB [K02401]
- flgA (TERTU_1219): flagella basal body P-ring formation protein FlgA [K02386]
- flgB (TERTU_1222): flagellar basal-body rod protein FlgB [K02387]
- flgC (TERTU_1223): flagellar basal-body rod protein FlgC [K02388]
- TERTU_1224: flagellar basal-body rod modification protein FlgD [K02389]
- TERTU_1225: Flagellar basal body protein FlgE [K02390]
- flgF (TERTU_1229): flagellar basal-body rod protein FlgF [K02391]
- flgG (TERTU_1230): flagellar basal-body rod protein FlgG [K02392]
- flgH (TERTU_1231): flagellar L-ring protein FlgH [K02393]
- flgI (TERTU_1232): flagellar P-ring protein FlgI [K02394]
- flgJ (TERTU_1233): flagellar assembly muramidase FlgJ [K02395]
- flgK (TERTU_1234): flagellar hook-associated protein FlgK [K02396]
- flgL (TERTU_1235): flagellar hook-associated protein 3 [K02397]
- TERTU_3000: OmpA/MotB domain protein [K21218]
- TERTU_1237: Flagellin probable A-type [K02406]
- TERTU_1314: A-type flagellin [K02406]
- TERTU_1316: putative flagellar hook-associated protein 2 [K02407]
- fliS_1 (TERTU_1318): flagellar protein FliS [K02422]
- fliS_2 (TERTU_1319): flagellar protein FliS [K02422]
- TERTU_1370: transporter, MotA/TolQ/ExbB proton channel family [K02556]
- motA (TERTU_3191): chemotaxis protein MotA [K02556]
- TERTU_1371: OmpA family protein [K02557]
- TERTU_3190: putative chemotaxis protein MotB [K02557]
- TERTU_1216: negative regulator of flagellin synthesis FlgM, hypothetical [K02398]
- TERTU_1215: putative FlgN protein [K02399]
- TERTU_0480: RNA polymerase sigma factor RpoD [K03086]
- adnA (TERTU_1322): protein AdnA [K10941]
- rpoN (TERTU_3821): RNA polymerase sigma-54 factor [K03092]
- TERTU_1327: transcriptional activator [K10943]
- TERTU_1363: RNA polymerase sigma factor for flagellar operon [K02405]

The pathway described above: Flagellar assembly - Teredinibacter turnerae
KEGG pathway ttu02040
Class: Cellular Processes > Cell motility
